RNA processing > organelle machinery > RNA modification > tRNA modification
Glycine max, MapMan bin assignment (PLAZA 5.0)

Identifier: 16.11.3.1
Parent bin: RNA processing > organelle machinery > RNA modification
Child terms with annotated genes: RNA processing > organelle machinery > RNA modification > tRNA modification > MnmA pathway (2); RNA processing > organelle machinery > RNA modification > tRNA modification > GTPase (TrmE) (2)

RNA processing > organelle machinery > RNA modification > tRNA modification > MnmA pathway (2):
- Glyma.12G057700
- LOC100785275 (tRNA-specific 2-thiouridylase MnmA)

RNA processing > organelle machinery > RNA modification > tRNA modification > GTPase (TrmE) (2):
LOC100779193 LOC100818096
